Phospholipid metabolism in Weissella bombi

Class: Lipid metabolism. Proteins placed by automatic annotation (unreviewed entries).

Member: acyl phosphate:glycerol-3-phosphate acyltransferase (EC 2.3.1.275). Genes: plsY (GA0061074_10138, A0A1C3YPD6)
  an acyl phosphate + sn-glycerol 3-phosphate = a 1-acyl-sn-glycero-3-phosphate + phosphate [RHEA:34075]
Member: phosphate acyltransferase (EC 2.3.1.274). Genes: plsX (GA0061074_10350, A0A1C3ZXZ4)
  a fatty acyl-[ACP] + phosphate = an acyl phosphate + holo-[ACP] [RHEA:42292]
